Aminoacyl-tRNA biosynthesis - Gimesia maris
KEGG pathway gmr00970
Organism: Gimesia maris (Prokaryotes > Bacteria > Planctomycetota > Gimesia)
The steps and any description are KEGG's general ones. This genome's genes are matched to them by orthology.
Class: Genetic Information Processing > Translation

Reactions:
L-Tyrosine => L-Tyrosyl-tRNA(Tyr). ATP + L-Tyrosine + tRNA(Tyr) <=> AMP + Diphosphate + L-Tyrosyl-tRNA(Tyr) (R02918, EC 6.1.1.1). Catalysed by tyrosyl-tRNA synthetase: tyrS (GmarT_05440).
L-Alanine => L-Alanyl-tRNA. ATP + L-Alanine + tRNA(Ala) <=> AMP + Diphosphate + L-Alanyl-tRNA (R03038, EC 6.1.1.7). Catalysed by alanyl-tRNA synthetase: alaS (GmarT_12490).
L-Arginine => L-Arginyl-tRNA(Arg). ATP + L-Arginine + tRNA(Arg) <=> AMP + Diphosphate + L-Arginyl-tRNA(Arg) (R03646, EC 6.1.1.19). Catalysed by arginyl-tRNA synthetase: argS (GmarT_43300).
L-Asparagine => L-Asparaginyl-tRNA(Asn). ATP + L-Asparagine + tRNA(Asn) <=> AMP + Diphosphate + L-Asparaginyl-tRNA(Asn) (R03648, EC 6.1.1.22). Catalysed by asparaginyl-tRNA synthetase: asnS (GmarT_58570).
L-Asparaginyl-tRNA(Asn) => L-Aspartyl-tRNA(Asn). L-Asparaginyl-tRNA(Asn) + L-Glutamate + Orthophosphate + ADP <=> L-Aspartyl-tRNA(Asn) + L-Glutamine + ATP + H2O (R04212, EC 6.3.5.6). Catalysed by aspartyl-tRNA(Asn)/glutamyl-tRNA(Gln) amidotransferase subunit A: gatA_1 (GmarT_11800); aspartyl-tRNA(Asn)/glutamyl-tRNA(Gln) amidotransferase subunit B: gatB (GmarT_11790); aspartyl-tRNA(Asn)/glutamyl-tRNA(Gln) amidotransferase subunit C: gatC (GmarT_11810).
L-Cysteine => L-Cysteinyl-tRNA(Cys). ATP + L-Cysteine + tRNA(Cys) <=> AMP + Diphosphate + L-Cysteinyl-tRNA(Cys) (R03650, EC 6.1.1.16). Catalysed by cysteinyl-tRNA synthetase: cysS (GmarT_10250).
L-Glutamine => Glutaminyl-tRNA. ATP + L-Glutamine + tRNA(Gln) <=> AMP + Diphosphate + Glutaminyl-tRNA (R03652, EC 6.1.1.18). Catalysed by glutaminyl-tRNA synthetase: glnS (GmarT_10020).
Glutaminyl-tRNA => L-Glutamyl-tRNA(Gln). Glutaminyl-tRNA + L-Glutamate + Orthophosphate + ADP <=> L-Glutamyl-tRNA(Gln) + L-Glutamine + ATP + H2O (R03905, EC 6.3.5.7). Catalysed by aspartyl-tRNA(Asn)/glutamyl-tRNA(Gln) amidotransferase subunit A: gatA_1; aspartyl-tRNA(Asn)/glutamyl-tRNA(Gln) amidotransferase subunit B: gatB; aspartyl-tRNA(Asn)/glutamyl-tRNA(Gln) amidotransferase subunit C: gatC.
Glycine => Glycyl-tRNA(Gly). ATP + Glycine + tRNA(Gly) <=> AMP + Diphosphate + Glycyl-tRNA(Gly) (R03654, EC 6.1.1.14). Catalysed by glycyl-tRNA synthetase: glyQS (GmarT_22720).
L-Histidine => L-Histidyl-tRNA(His). ATP + L-Histidine + tRNA(His) <=> AMP + Diphosphate + L-Histidyl-tRNA(His) (R03655, EC 6.1.1.21). Catalysed by histidyl-tRNA synthetase: hisS (GmarT_25070).
L-Isoleucine => L-Isoleucyl-tRNA(Ile). ATP + L-Isoleucine + tRNA(Ile) <=> AMP + Diphosphate + L-Isoleucyl-tRNA(Ile) (R03656, EC 6.1.1.5). Catalysed by isoleucyl-tRNA synthetase: ileS (GmarT_23060).
L-Leucine => L-Leucyl-tRNA. ATP + L-Leucine + tRNA(Leu) <=> AMP + Diphosphate + L-Leucyl-tRNA (R03657, EC 6.1.1.4). Catalysed by leucyl-tRNA synthetase: leuS (GmarT_03960).
L-Lysine => L-Lysyl-tRNA. ATP + L-Lysine + tRNA(Lys) <=> AMP + Diphosphate + L-Lysyl-tRNA (R03658, EC 6.1.1.6). Catalysed by lysyl-tRNA synthetase, class II: lysS (GmarT_02610).
L-Methionine => L-Methionyl-tRNA. ATP + L-Methionine + tRNA(Met) <=> AMP + Diphosphate + L-Methionyl-tRNA (R03659, EC 6.1.1.10). Catalysed by methionyl-tRNA synthetase: metG (GmarT_57750).
L-Methionyl-tRNA + 10-Formyltetrahydrofolate <=> Tetrahydrofolate + N-Formylmethionyl-tRNA (R03940, EC 2.1.2.9). Catalysed by methionyl-tRNA formyltransferase: fmt (GmarT_50810).
L-Phenylalanine => L-Phenylalanyl-tRNA(Phe). ATP + L-Phenylalanine + tRNA(Phe) <=> AMP + Diphosphate + L-Phenylalanyl-tRNA(Phe) (R03660, EC 6.1.1.20). Catalysed by phenylalanyl-tRNA synthetase alpha chain: pheS (GmarT_15810); phenylalanyl-tRNA synthetase beta chain: pheT (GmarT_15820).
L-Proline => L-Prolyl-tRNA(Pro). ATP + L-Proline + tRNA(Pro) <=> AMP + Diphosphate + L-Prolyl-tRNA(Pro) (R03661, EC 6.1.1.15). Catalysed by prolyl-tRNA synthetase: proS (GmarT_12640).
L-Serine => L-Seryl-tRNA(Ser). ATP + L-Serine + tRNA(Ser) <=> AMP + Diphosphate + L-Seryl-tRNA(Ser) (R03662, EC 6.1.1.11). Catalysed by seryl-tRNA synthetase: serS (GmarT_48100).
L-Threonine => L-Threonyl-tRNA(Thr). ATP + L-Threonine + tRNA(Thr) <=> AMP + Diphosphate + L-Threonyl-tRNA(Thr) (R03663, EC 6.1.1.3). Catalysed by threonyl-tRNA synthetase: thrS (GmarT_42890).
L-Tryptophan => L-Tryptophanyl-tRNA(Trp). ATP + L-Tryptophan + tRNA(Trp) <=> AMP + Diphosphate + L-Tryptophanyl-tRNA(Trp) (R03664, EC 6.1.1.2). Catalysed by tryptophanyl-tRNA synthetase: trpS (GmarT_40230).
L-Valine => L-Valyl-tRNA(Val). ATP + L-Valine + tRNA(Val) <=> AMP + Diphosphate + L-Valyl-tRNA(Val) (R03665, EC 6.1.1.9). Catalysed by valyl-tRNA synthetase: valS (GmarT_20830).
L-Aspartate => L-Aspartyl-tRNA(Asp). tRNA(Asp) + L-Aspartate + ATP <=> L-Aspartyl-tRNA(Asp) + Diphosphate + AMP (R05577, EC 6.1.1.12). Catalysed by aspartyl-tRNA synthetase: aspS (GmarT_01320).
L-Glutamate => L-Glutamyl-tRNA(Glu). tRNA(Glu) + L-Glutamate + ATP <=> L-Glutamyl-tRNA(Glu) + Diphosphate + AMP (R05578, EC 6.1.1.17). Catalysed by glutamyl-tRNA synthetase: gltX (GmarT_10010).
L-Serine => L-Seryl-tRNA(Sec). ATP + L-Serine + tRNA(Sec) <=> AMP + Diphosphate + L-Seryl-tRNA(Sec) (R08218, EC 6.1.1.11). Catalysed by seryl-tRNA synthetase: serS.

Other genes on the map:
GmarT_14340: tRNA-Ala [K14218]
GmarT_17060: tRNA-Ala [K14218]
GmarT_16780: tRNA-Arg [K14219]
GmarT_25660: tRNA-Arg [K14219]
GmarT_27620: tRNA-Arg [K14219]
GmarT_44120: tRNA-Arg [K14219]
GmarT_53020: tRNA-Arg [K14219]
GmarT_46660: tRNA-Asn [K14220]
GmarT_49230: tRNA-Asp [K14221]
GmarT_22950: tRNA-Cys [K14222]
GmarT_43310: tRNA-Gln [K14223]
GmarT_46920: tRNA-Gln [K14223]
GmarT_06060: tRNA-Glu [K14224]
GmarT_29160: tRNA-Glu [K14224]
GmarT_17750: tRNA-Gly [K14225]
GmarT_22740: tRNA-Gly [K14225]
GmarT_37010: tRNA-Gly [K14225]
GmarT_56070: tRNA-Gly [K14225]
GmarT_10800: tRNA-His [K14226]
GmarT_17050: tRNA-Ile [K14227]
GmarT_03690: tRNA-Leu [K14228]
GmarT_17830: tRNA-Ser [K14228]
GmarT_23950: tRNA-Leu [K14228]
GmarT_33370: tRNA-Leu [K14228]
GmarT_36690: tRNA-Leu [K14228]
GmarT_57910: tRNA-Ser [K14228]
GmarT_17720: tRNA-Lys [K14229]
GmarT_29310: tRNA-Lys [K14229]
GmarT_34100: tRNA-Lys [K14229]
GmarT_26940: tRNA-Met [K14230]
GmarT_56750: tRNA-Met [K14230]
GmarT_27980: tRNA-Phe [K14231]
GmarT_14730: tRNA-Pro [K14232]
GmarT_31640: tRNA-Pro [K14232]
GmarT_54020: tRNA-Pro [K14232]
GmarT_31370: tRNA-Ser [K14233]
GmarT_40810: tRNA-Ser [K14233]
GmarT_51370: tRNA-Ser [K14233]
GmarT_52320: tRNA-Ser [K14233]
GmarT_48520: tRNA-Thr [K14234]
GmarT_56060: tRNA-Thr [K14234]
GmarT_56090: tRNA-Thr [K14234]
GmarT_56030: tRNA-Trp [K14235]
GmarT_17820: tRNA-Tyr [K14236]
GmarT_56080: tRNA-Tyr [K14236]
GmarT_42880: tRNA-Val [K14237]
GmarT_48140: tRNA-Val [K14237]
